EMBL GEMs Loktanella tamlensis DSM 26879: Lysine biosynthesis
Organism: Loktanella tamlensis DSM 26879
3 reactions and 2 genes.
The model file names no subsystems; reactions are grouped by the subsystem or pathway that their identifiers have in BiGG, VMH, KEGG or MetaCyc, so a group may be only a fragment of its pathway.

1. L-2,3,4,5-tetrahydrodipicolinate N2-acetyltransferase (THPAT), EC 2.3.1.89
   Acetyl-CoA + H2O + 2,3,4,5-Tetrahydrodipicolinate => CoA + N-Acetyl-L-2-amino-6-oxopimelate  (cytosol)
   Genes: WP_090195777.1

2. E N-acetyl-L,L-diaminopimelate aminotransferase (ADAPAT), EC 2.6.1.-
   L-Glutamate + N-Acetyl-L-2-amino-6-oxopimelate <=> 2-Oxoglutarate + N6-Acetyl-LL-2,6-diaminoheptanedioate  (cytosol)
   Genes: WP_090200276.1

3. N-acetyl-L,L-diaminopimelate deacetylase (DAPDA), EC 3.5.1.47
   H2O + N6-Acetyl-LL-2,6-diaminoheptanedioate <=> LL-2,6-Diaminoheptanedioate + Acetate  (cytosol)